Organism: Ginsengibacter hankyongi. Proteins placed by automatic annotation (unreviewed entries).

Sub-pathway: glycine from L-serine
Step 1 of 1: glycine hydroxymethyltransferase (EC 2.1.2.1). Genes: glyA (FW778_05090, A0A5J5IPF8)
  (6R)-5,10-methylene-5,6,7,8-tetrahydrofolate + glycine + H2O = (6S)-5,6,7,8-tetrahydrofolate + L-serine [RHEA:15481]

Pathway: glycine biosynthesis (amino-acid biosynthesis) in Ginsengibacter hankyongi.
